A KEGG organism pathway
Organism: Neoundibacterium parvum (Prokaryotes > Bacteria > Betaproteobacteria > Neoundibacterium)
The steps and any description are KEGG's general ones. This genome's genes are matched to them by orthology.

Reactions
- L-Methionine => S-Adenosyl-L-methionine. Orthophosphate + Diphosphate + S-Adenosyl-L-methionine <=> ATP + L-Methionine + H2O (R00177, EC 2.5.1.6). Catalysed by S-adenosylmethionine synthetase: EJN92_05260.
- cis-beta-D-Glucosyl-2-hydroxycinnamate => cis-2-Hydroxycinnamate. cis-beta-D-Glucosyl-2-hydroxycinnamate + H2O <=> cis-2-Hydroxycinnamate + D-Glucose (R04998, EC 3.2.1.21). Catalysed by beta-glucosidase: EJN92_04255.
- 3-Dehydroshikimate => 3,5-Dehydroshikimate. 3-Dehydroshikimate + NADP+ <=> 3,5-Dehydroshikimate + NADPH + H+ (R12885, EC 1.1.1.25). Catalysed by shikimate dehydrogenase: EJN92_14590.

This pathway is Biosynthesis of various plant secondary metabolites - Neoundibacterium parvum.
KEGG pathway upv00999
Class: Metabolism > Biosynthesis of other secondary metabolites
